Regulon: Csa11g005040 targets
Species: Camelina sativa
Database: PlantRegMap
Method: promoter motif matches that lie in conserved elements or pass the FunTFBS conservation filter

Targets with a functional binding site (FunTFBS) (27):
Csa08g058190, Csa19g005050, Csa16g053150, Csa09g095850, Csa04g065610, Csa05g012820, Csa17g098340, Csa13g056280, Csa11g006080, Csa03g002100, Csa06g028310, Csa11g004890, Csa11g018070, Csa14g059920, Csa04g038580, Csa08g015420, Csa15g002630, Csa09g071350, Csa17g035980, Csa05g038450, Csa06g047100, Csa05g011440, Csa12g029520, Csa05g041880, Csa02g002220,
Csa15g031290, Csa05g017660
